Organism: Corynebacterium bovis. Proteins placed by automatic annotation (unreviewed entries).

Sub-pathway: L-histidine from 5-phospho-alpha-D-ribose 1-diphosphate
Step 1 of 9: ATP phosphoribosyltransferase (EC 2.4.2.17). Genes: hisG (CXF42_09590, A0A3R8R7L9)
  1-(5-phospho-beta-D-ribosyl)-ATP + diphosphate = 5-phospho-alpha-D-ribose 1-diphosphate + ATP [RHEA:18473]
Step 2 of 9: phosphoribosyl-ATP diphosphatase (EC 3.6.1.31). Genes: hisE (CXF42_03210, A0A3R8VXU1)
  1-(5-phospho-beta-D-ribosyl)-ATP + H2O = 1-(5-phospho-beta-D-ribosyl)-5'-AMP + diphosphate + H(+) [RHEA:22828]
Step 3 of 9: phosphoribosyl-AMP cyclohydrolase (EC 3.5.4.19); phosphoribosyl-ATP diphosphatase (EC 3.6.1.31). Genes: hisI (CXF42_02940, A0A3R8PHW2)
  1-(5-phospho-beta-D-ribosyl)-5'-AMP + H2O = 1-(5-phospho-beta-D-ribosyl)-5-[(5-phospho-beta-D-ribosylamino)methylideneamino]imidazole-4-carboxamide [RHEA:20049]
  1-(5-phospho-beta-D-ribosyl)-ATP + H2O = 1-(5-phospho-beta-D-ribosyl)-5'-AMP + diphosphate + H(+) [RHEA:22828]
Step 4 of 9: 1-(5-phosphoribosyl)-5-[(5-phosphoribosylamino)methylideneamino]imidazole-4-carboxamide isomerase (EC 5.3.1.16). Genes: hisA (CXF42_02925, A0A426Q663)
  1-(5-phospho-beta-D-ribosyl)-5-[(5-phospho-beta-D-ribosylamino)methylideneamino]imidazole-4-carboxamide = 5-[(5-phospho-1-deoxy-D-ribulos-1-ylimino)methylamino]-1-(5-phospho-beta-D-ribosyl)imidazole-4-carboxamide [RHEA:15469]
Step 5 of 9: imidazole glycerol-phosphate synthase (EC 4.3.2.10). Genes: hisF (CXF42_02935, A0A426Q6G2)
  5-[(5-phospho-1-deoxy-D-ribulos-1-ylimino)methylamino]-1-(5-phospho-beta-D-ribosyl)imidazole-4-carboxamide + L-glutamine = D-erythro-1-(imidazol-4-yl)glycerol 3-phosphate + 5-amino-1-(5-phospho-beta-D-ribosyl)imidazole-4-carboxamide + L-glutamate + H(+) [RHEA:24793]
Step 5 of 9: imidazole glycerol-phosphate synthase (EC 4.3.2.10); glutaminase (EC 3.5.1.2). Genes: hisH (CXF42_02920, A0A3R8RHW7)
  5-[(5-phospho-1-deoxy-D-ribulos-1-ylimino)methylamino]-1-(5-phospho-beta-D-ribosyl)imidazole-4-carboxamide + L-glutamine = D-erythro-1-(imidazol-4-yl)glycerol 3-phosphate + 5-amino-1-(5-phospho-beta-D-ribosyl)imidazole-4-carboxamide + L-glutamate + H(+) [RHEA:24793]
  L-glutamine + H2O = L-glutamate + NH4(+) [RHEA:15889]
Step 6 of 9: imidazoleglycerol-phosphate dehydratase (EC 4.2.1.19). Genes: hisB (CXF42_02910, A0A426Q647)
  D-erythro-1-(imidazol-4-yl)glycerol 3-phosphate = 3-(imidazol-4-yl)-2-oxopropyl phosphate + H2O [RHEA:11040]
Step 7 of 9: histidinol-phosphate transaminase (EC 2.6.1.9). Genes: hisC (CXF42_03835, A0A3R8PLL0), hisC (CXF42_02905, A0A426Q676)
  L-histidinol phosphate + 2-oxoglutarate = 3-(imidazol-4-yl)-2-oxopropyl phosphate + L-glutamate [RHEA:23744]
Step 8 of 9: histidinol-phosphatase (EC 3.1.3.15). Genes: hisN (CXF42_09905, A0A3R8PEI2)
  L-histidinol phosphate + H2O = L-histidinol + phosphate [RHEA:14465]
Step 9 of 9: histidinol dehydrogenase (EC 1.1.1.23). Genes: hisD (CXF42_02900, A0A426Q664)
  L-histidinol + 2 NAD(+) + H2O = L-histidine + 2 NADH + 3 H(+) [RHEA:20641]

Pathway: L-histidine biosynthesis (amino-acid biosynthesis) in Corynebacterium bovis.
